A KEGG organism pathway
Organism: Tarenaya hassleriana (spider flower) (Eukaryotes > Plants > Eudicots > Caper family)
Derived from the reference map by orthology, which does not show that the pathway is active here.

Genes:
104825939: histone-lysine N-methyltransferase EZA1 isoform X1 [K11430; EC 2.1.1.356]
104825403: polycomb group protein FERTILIZATION-INDEPENDENT ENDOSPERM [K11462]
104807370: WD-40 repeat-containing protein MSI3-like [K10752]
104809915: histone-binding protein MSI1 [K10752]
104804327: WD-40 repeat-containing protein MSI3 [K10752]
104820024: WD-40 repeat-containing protein MSI4 [K10752]
104826753: histone-binding protein MSI1-like [K10752]
104814621: WD-40 repeat-containing protein MSI4 [K10752]
104820750: probable UDP-N-acetylglucosamine--peptide N-acetylglucosaminyltransferase SEC isoform X1 [K09667; EC 2.4.1.255]
104821603: probable UDP-N-acetylglucosamine--peptide N-acetylglucosaminyltransferase SEC [K09667; EC 2.4.1.255]
104816601: probable UDP-N-acetylglucosamine--peptide N-acetylglucosaminyltransferase SPINDLY [K09667; EC 2.4.1.255]
104809967: probable UDP-N-acetylglucosamine--peptide N-acetylglucosaminyltransferase SPINDLY isoform X1 [K09667; EC 2.4.1.255]
104801164: putative E3 ubiquitin-protein ligase RING1a [K10695; EC 2.3.2.27]
104814225: putative E3 ubiquitin-protein ligase RING1a [K10695; EC 2.3.2.27]
104820559: putative E3 ubiquitin-protein ligase RING1a [K10695; EC 2.3.2.27]
104815962: putative E3 ubiquitin-protein ligase RING1a [K10695; EC 2.3.2.27]
104801388: ubiquitin-conjugating enzyme E2-17 kDa [K06689; EC 2.3.2.23]
104823327: ubiquitin-conjugating enzyme E2 11-like [K06689; EC 2.3.2.23]
104811697: ubiquitin-conjugating enzyme E2-17 kDa [K06689; EC 2.3.2.23]
104816160: ubiquitin-conjugating enzyme E2 11 [K06689; EC 2.3.2.23]
104800284: ubiquitin-conjugating enzyme E2-17 kDa-like isoform X1 [K06689; EC 2.3.2.23]
104800794: ubiquitin-conjugating enzyme E2-17 kDa-like [K06689; EC 2.3.2.23]
104809345: ubiquitin-conjugating enzyme E2-17 kDa [K06689; EC 2.3.2.23]
104825869: ubiquitin-conjugating enzyme E2-17 kDa-like [K06689; EC 2.3.2.23]
104813464: ubiquitin-conjugating enzyme E2-17 kDa-like [K06689; EC 2.3.2.23]
104817686: ubiquitin-conjugating enzyme E2-17 kDa-like [K06689; EC 2.3.2.23]
104823605: ubiquitin-conjugating enzyme E2-17 kDa [K06689; EC 2.3.2.23]
104827073: ubiquitin-conjugating enzyme E2 11-like [K06689; EC 2.3.2.23]
104819646: ubiquitin-conjugating enzyme E2 29 [K06689; EC 2.3.2.23]
104826261: ubiquitin-conjugating enzyme E2-17 kDa-like [K06689; EC 2.3.2.23]
104825130: ubiquitin-conjugating enzyme E2 10 [K06689; EC 2.3.2.23]
104814888: ubiquitin-conjugating enzyme E2 5A-like [K06689; EC 2.3.2.23]
104816288: ubiquitin-conjugating enzyme E2 11-like isoform X1 [K06689; EC 2.3.2.23]
104801027: ubiquitin carboxyl-terminal hydrolase 2-like [K11844; EC 3.4.19.12]
104826119: ubiquitin carboxyl-terminal hydrolase 2-like isoform X1 [K11844; EC 3.4.19.12]
104808788: SKP1-like protein 14 [K03094]
104811431: SKP1-like protein 1A [K03094]
104813778: SKP1-like protein 1A [K03094]
104813223: SKP1-like protein 1B [K03094]
104813244: SKP1-like protein 17 [K03094]
104821581: SKP1-like protein 1B [K03094]
104810946: ubiquitin carboxyl-terminal hydrolase 12-like isoform X1 [K11838; EC 3.4.19.12]
104799269: ubiquitin carboxyl-terminal hydrolase 12-like [K11838; EC 3.4.19.12]
104799270: ubiquitin carboxyl-terminal hydrolase 12-like isoform X1 [K11838; EC 3.4.19.12]
104809941: ubiquitin carboxyl-terminal hydrolase 12 [K11838; EC 3.4.19.12]
104827442: ubiquitin carboxyl-terminal hydrolase 12-like [K11838; EC 3.4.19.12]
104826783: ubiquitin carboxyl-terminal hydrolase 12-like [K11838; EC 3.4.19.12]
104798346: casein kinase II subunit beta-1-like [K03115]
104806683: casein kinase II subunit beta-1-like [K03115]
104802504: putative casein kinase II subunit beta-4 [K03115]
104807933: putative casein kinase II subunit beta-4 isoform X1 [K03115]
104817184: putative casein kinase II subunit beta-4 isoform X1 [K03115]
104798988: protein TRANSPARENT TESTA GLABRA 1 [K11805]
104805293: WD repeat-containing protein LWD1 [K11805]
104809952: uncharacterized protein LOC104809952 [K14827]
104810279: histone acetyltransferase HAC5 isoform X2 [K04498; EC 2.3.1.48]
104808111: histone acetyltransferase HAC1-like [K04498; EC 2.3.1.48]
104813621: histone acetyltransferase HAC1-like [K04498; EC 2.3.1.48]
104812346: histone acetyltransferase HAC1-like [K04498; EC 2.3.1.48]
104805969: histone acetyltransferase HAC2 [K04498; EC 2.3.1.48]
104826915: transcription factor-like protein DPB [K04683]
104816350: transcription factor-like protein DPB isoform X1 [K04683]
104816281: transcription factor-like protein DPA [K04683]
104823257: transcription factor-like protein DPA isoform X1 [K04683]
104798430: COMPASS-like H3K4 histone methylase component WDR5A [K14963]
104815938: COMPASS-like H3K4 histone methylase component WDR5B [K14963]
104804076: histone deacetylase 19 [K06067; EC 3.5.1.98]
104814794: histone deacetylase 9 isoform X1 [K06067; EC 3.5.1.98]
104821488: histone deacetylase 6 [K06067; EC 3.5.1.98]

This pathway is Polycomb repressive complex - Tarenaya hassleriana (spider flower).
KEGG pathway thj03083
Class: Genetic Information Processing > Chromosome
